detoxification of reactive carbonyls in chloroplasts

Organism: Arabidopsis halleri
Source: AhalleriCyc enzyme list, placed on PMN pathways by enzyme name (computationally predicted pathway/genome database)

Reactions in order:
1. acrolein + NADPH + H+ <=> allyl alcohol + NADP+ (EC 1.1.1.54; ALLYL-ALCOHOL-DEHYDROGENASE-RXN)
   enzyme: acrolein aldehyde reductase, encoded by Ah8G29460, Ah4G16670, Ah4G24970, Ah4G24990, Ah5G07900, Ah5G23970
2. acrolein + NADPH + H+ => 1-propanal + NADP+ (EC 1.3.1; RXN-12281)
   enzyme: acrolein reductase, encoded by Ah1G27780
3. H+ + methylglyoxal + NADPH => hydroxyacetone + NADP+ (EC 1.1.1.21; RXN0-4281)
   enzyme: methylglyoxal reductase, encoded by Ah6G19910, Ah8G29460, Ah4G04650, Ah4G04660, Ah3G04330, Ah4G16670, Ah4G24960, Ah4G24970, Ah4G24990, Ah3G04310, Ah7G32940, Ah5G07900, Ah5G23970
4. (Z)-3-hexanal + NADPH + H+ => (Z)-hex-3-en-ol + NADP+ (EC 1.1.1; RXN-12300)
   enzyme: cis-3-hexenal reducatase, encoded by Ah6G19910, Ah3G04330, Ah3G04310, Ah7G32940
5. (E)-2-hexenal + NADPH + H+ => (E)-2-hexenol + NADP+ (EC 1.1.1.2; RXN-12299)
   enzyme: trans-2-hexenal reductase, encoded by Ah6G19910, Ah8G29460, Ah4G04650, Ah4G04660, Ah3G04330, Ah4G16670, Ah4G24970, Ah4G24990, Ah3G04310, Ah7G32940, Ah5G07900, Ah5G23970
6. (E)-2-pentenal + NADPH + H+ => (E)-2-pentenol + NADP+ (EC 1.1.1; RXN-12297)
   enzyme: trans-2-pentenal reductase, encoded by Ah6G19910, Ah8G29460, Ah4G04650, Ah4G04660, Ah3G04330, Ah4G16670, Ah4G24970, Ah4G24990, Ah3G04310, Ah7G32940, Ah5G07900, Ah5G23970
7. trans-4-hexen-3-one + NADPH + H+ => hexan-3-one + NADP+ (EC 1.3.1; RXN-12296)
   enzyme: trans-4-hexen-3-one reductase, encoded by Ah1G27780
8. pent-1-en-3-one + NADPH + H+ => 1-pentan-3-one + NADP+ (EC 1.3.1; RXN-12295)
   enzyme: 1-penten-3-one reductase, encoded by Ah1G27780
9. but-1-en-3-one + NADPH + H+ => butan-2-one + NADP+ (EC 1.3.1; RXN-12293)
   enzyme: but-1-en-3-one reductase, encoded by Ah1G27780
10. (Z)-but-2-enal + NADPH + H+ => 1-butanal + NADP+ (EC 1.3.1; RXN-12292)
   enzyme: crotonaldehyde redutase, encoded by Ah1G27780

Genes (14): Ah8G29460, Ah4G16670, Ah4G24970, Ah4G24990, Ah5G07900, Ah5G23970, Ah1G27780, Ah6G19910, Ah4G04650, Ah4G04660, Ah3G04330, Ah4G24960, Ah3G04310, Ah7G32940

Identifier: PWY-6786
Synonyms: detoxification of small reactive electrophile species in chloroplasts
Pathway class: Metabolic Clusters; Detoxification
Linked pathways: (Z)-3-hexanal -> lipid peroxidation; (E)-2-pentenal -> lipid peroxidation; pent-1-en-3-one -> lipid peroxidation; (E)-2-hexenal -> lipd peroxidation; trans-4-hexen-3-one -> lipid peroxidation; but-1-en-3-one -> lipid peroxidation; (Z)-but-2-enal -> lipid peroxidation; acrolein -> lipid peroxidation
Evidence in the reference record: author statement, experimental
References: PMID 21169366, 19616008

Summary (from the reference record of this pathway):
General Background Oxidative stress in plants often occurs in response to biotic and abiotic stresses. The reactive oxygen species that form under oxidative stress can damage numerous biomolecules, including proteins and lipids. The chloroplast, an organelle often subject to oxidative stress, contains a high proportion of linolenic and linoleic acids in its membrane. When these prevalent fatty acids undergo lipid peroxidation, a variety of short-chain carbonyls may be formed. A subset of these, α,β-unsaturated carbonyls, such as acrolein are known to cause damage to cells and tissues. In chloroplasts, this damage can threaten to disrupt to vital process of photosynthesis [PMID 18538576, 19578873, 12694595]. Therefore, several mechnisms for detoxifying these reactive carbonyl compounds are present in chloroplasts [PMID 21169366]. Glutathione-S-transferase (GST)-based modification of toxic compounds is one robust system that is supported by high levels of glutathione in the chloroplast. But, there is evidence that compounds such as acrolein reduce the rate of photosynthesis when glutathione needed for detoxification in not available to allow the function of several Calvin cycle enzymes [PMID 19578873]. The NADPH-dependent set of reactions depicted in this metabolic cluster provide another means for reducing the toxicity of reactive eletrophilic carbonyl compounds in the chloroplast [PMID 21169366, 19616008]. Similar pathways for detoxification are likely to exist in the mitochondria and cytosol, but, they will be carried out by a set of related enzymes present in those compartments [PMID 21169366]. About This Pathway Two different type of enzymatic activities that can be used to minimize the threat posed by reactive carbonyl compounds are shown in this metabolic cluster. AOR acts to reduce the the unsaturated bond on α,β-unsaturated carbonyls, leading to the production of saturated ketones and aldehydes. Although the action of this enzyme is important, it cannot detoxify the whole assortment of reactive carbonyl compounds on its own. First, it does not show strong activity against α,β-unsaturated carbonyls that have more than 5 carbons. Second, the saturated aldehydes produced by AOR can also be dangerous to the plant. Therefore, additional enzymes with over-lapping substrate specificities, namely, a chloroplastic aldo-keto reductase and chloroplastic aldehyde reductase contribute to the protection of this organelle by reducing the carbonyl groups on toxic compounds to yield the corresponding alcohols [PMID 21169366, 19616008].
